# Histidine metabolism - Paenibacillus tritici
KEGG pathway ptri00340
Organism: Paenibacillus tritici (Prokaryotes > Bacteria > Bacilli > Paenibacillus)
Projected from a reference pathway through KEGG orthologs, so not all of it need apply to this organism.
Class: Metabolism > Amino acid metabolism

[Histidine biosynthesis, PRPP => histidine (module M00026, complete in this genome)]
(1) 5-Phospho-alpha-D-ribose 1-diphosphate <=> 1-(5-Phospho-D-ribosyl)-ATP. 1-(5-Phospho-D-ribosyl)-ATP + Diphosphate <=> ATP + 5-Phospho-alpha-D-ribose 1-diphosphate (R01071, EC 2.4.2.17). Catalysed by ATP phosphoribosyltransferase: KDC22_00770; ATP phosphoribosyltransferase regulatory subunit: KDC22_00765.
(2) 1-(5-Phospho-D-ribosyl)-ATP => Phosphoribosyl-AMP. 1-(5-Phospho-D-ribosyl)-ATP + H2O <=> Phosphoribosyl-AMP + Diphosphate (R04035, EC 3.6.1.31). Catalysed by phosphoribosyl-AMP cyclohydrolase / phosphoribosyl-ATP pyrophosphohydrolase: KDC22_00800.
(3) Phosphoribosyl-AMP => 5-(5-Phospho-D-ribosylaminoformimino)-1-(5-phosphoribosyl)-imidazole-4-carboxamide. Phosphoribosyl-AMP + H2O <=> 5-(5-Phospho-D-ribosylaminoformimino)-1-(5-phosphoribosyl)-imidazole-4-carboxamide (R04037, EC 3.5.4.19). Catalysed by phosphoribosyl-AMP cyclohydrolase / phosphoribosyl-ATP pyrophosphohydrolase: KDC22_00800.
(4) 5-(5-Phospho-D-ribosylaminoformimino)-1-(5-phosphoribosyl)-imidazole-4-carboxamide <=> N-(5'-Phospho-D-1'-ribulosylformimino)-5-amino-1-(5''-phospho-D-ribosyl)-4-imidazolecarboxamide (R04640, EC 5.3.1.16). Catalysed by phosphoribosylformimino-5-aminoimidazole carboxamide ribotide isomerase: hisA (KDC22_00790).
(5) N-(5'-Phospho-D-1'-ribulosylformimino)-5-amino-1-(5''-phospho-D-ribosyl)-4-imidazolecarboxamide => D-erythro-1-(Imidazol-4-yl)glycerol 3-phosphate. N-(5'-Phospho-D-1'-ribulosylformimino)-5-amino-1-(5''-phospho-D-ribosyl)-4-imidazolecarboxamide + L-Glutamine <=> D-erythro-1-(Imidazol-4-yl)glycerol 3-phosphate + 1-(5'-Phosphoribosyl)-5-amino-4-imidazolecarboxamide + L-Glutamate (R04558, EC 4.3.2.10). Catalysed by imidazole glycerol-phosphate synthase subunit HisF: hisF (KDC22_00795); imidazole glycerol-phosphate synthase subunit HisH: hisH (KDC22_00785).
(6) D-erythro-1-(Imidazol-4-yl)glycerol 3-phosphate => 3-(Imidazol-4-yl)-2-oxopropyl phosphate. D-erythro-1-(Imidazol-4-yl)glycerol 3-phosphate <=> 3-(Imidazol-4-yl)-2-oxopropyl phosphate + H2O (R03457, EC 4.2.1.19). Catalysed by imidazoleglycerol-phosphate dehydratase: hisB (KDC22_00780).
(7) 3-(Imidazol-4-yl)-2-oxopropyl phosphate <=> L-Histidinol phosphate. L-Histidinol phosphate + 2-Oxoglutarate <=> 3-(Imidazol-4-yl)-2-oxopropyl phosphate + L-Glutamate (R03243, EC 2.6.1.9). Catalysed by histidinol-phosphate aminotransferase: KDC22_20840.
(8) L-Histidinol phosphate => L-Histidinol. L-Histidinol phosphate + H2O <=> L-Histidinol + Orthophosphate (R03013, EC 3.1.3.15). Catalysed by histidinol-phosphatase (PHP family): hisJ (KDC22_00805), KDC22_27360.
(9) L-Histidinol => L-Histidinal. L-Histidinol + NAD+ <=> L-Histidinal + NADH + H+ (R03012, EC 1.1.1.23). Catalysed by histidinol dehydrogenase: hisD (KDC22_00775).
(10) L-Histidinal => L-Histidine. L-Histidinal + H2O + NAD+ <=> L-Histidine + NADH + H+ (R01163, EC 1.1.1.23). Catalysed by histidinol dehydrogenase: hisD.

[Further reactions]
Imidazole-4-acetaldehyde => Imidazole-4-acetate. Imidazole-4-acetaldehyde + NAD+ + H2O <=> Imidazole-4-acetate + NADH + H+ (R04065, EC 1.2.1.3). Catalysed by aldehyde dehydrogenase (NAD+): KDC22_31495.

[Modules complete in this genome]
Histidine biosynthesis, PRPP => histidine (M00026)
